Pathway: Nicotinate and nicotinamide metabolism - Chelonus insularis
KEGG pathway cins00760
Organism: Chelonus insularis (Eukaryotes > Animals > Insects > Hymenoptera)
The steps and any description are KEGG's general ones. This genome's genes are matched to them by orthology.
Class: Metabolism > Metabolism of cofactors and vitamins

Reactions
  Deamino-NAD+ => NAD+. ATP + Deamino-NAD+ + L-Glutamine + H2O <=> AMP + Diphosphate + NAD+ + L-Glutamate (R00257, EC 6.3.5.1). Catalysed by NAD+ synthase (glutamine-hydrolysing): Nadsyn (118063702).
  Nicotinate D-ribonucleotide <=> Nicotinate. Nicotinate D-ribonucleotide + Diphosphate + ADP + Orthophosphate <=> Nicotinate + 5-Phospho-alpha-D-ribose 1-diphosphate + ATP + H2O + H+ (R01724, EC 6.3.4.21). Catalysed by nicotinate phosphoribosyltransferase: Naprt (118065902).
  Nicotinate D-ribonucleotide => Nicotinate D-ribonucleoside. Nicotinate D-ribonucleotide + H2O <=> Nicotinate D-ribonucleoside + Orthophosphate (R03346, EC 3.1.3.5). Catalysed by 5'-nucleotidase: Nt5b (118069210); 5'-nucleotidase: 118067745, 118071611, 118071612, 118072128, 118074983, 118074988.
  Nicotinate D-ribonucleoside <=> Nicotinate. Nicotinate D-ribonucleoside + Orthophosphate <=> Nicotinate + alpha-D-Ribose 1-phosphate + H+ (R02295, EC 2.4.2.1). Catalysed by purine-nucleoside phosphorylase: 118067546.
  NAD+ => Nicotinamide. NAD+ + H2O <=> Nicotinamide + ADP-ribose (R00102, EC 3.2.2.6). Catalysed by NAD(+) hydrolase SARM1: Sarm (118069099).
  NAD+ => NADP+. ATP + NAD+ <=> ADP + NADP+ (R00104, EC 2.7.1.23). Catalysed by NAD+ kinase: 118074414.
  NAD+ => Nicotinamide. NAD+ + Histone N6-acetyl-L-lysine + H2O <=> Nicotinamide + Histone-L-lysine + O-Acetyl-ADP-ribose + H+ (R10633, EC 2.3.1.286). Catalysed by NAD-dependent protein deacetylase sirtuin 1: Sirt1 (118066689); NAD-dependent protein deacetylase sirtuin 2: Sirt2 (118074913); NAD-dependent protein deacetylase/lipoamidase sirtuin 4: Sirt4 (118064260); NAD-dependent protein deacetylase sirtuin 5: 118067935; NAD-dependent protein deacetylase sirtuin 6: Sirt6 (118066683); NAD-dependent protein deacetylase sirtuin 7: Sirt7 (118065226).
  NAD+ => Nicotinamide. NAD+ + Protein N6-acetyl-L-lysine + H2O <=> Nicotinamide + Protein lysine + O-Acetyl-ADP-ribose + H+ (R10634, EC 2.3.1.286). Catalysed by NAD-dependent protein deacetylase sirtuin 1: Sirt1; NAD-dependent protein deacetylase sirtuin 2: Sirt2; NAD-dependent protein deacetylase/lipoamidase sirtuin 4: Sirt4; NAD-dependent protein deacetylase sirtuin 5: 118067935; NAD-dependent protein deacetylase sirtuin 6: Sirt6; NAD-dependent protein deacetylase sirtuin 7: Sirt7.
  Nicotinamide D-ribonucleotide => Nicotinamide-beta-riboside. Nicotinamide D-ribonucleotide + H2O <=> Nicotinamide-beta-riboside + Orthophosphate (R02323, EC 3.1.3.5). Catalysed by 5'-nucleotidase: Nt5b; 5'-nucleotidase: 118067745, 118071611, 118071612, 118072128, 118074983, 118074988.
  Nicotinamide-beta-riboside <=> Nicotinamide. Nicotinamide-beta-riboside + Orthophosphate <=> Nicotinamide + alpha-D-Ribose 1-phosphate (R02294, EC 2.4.2.1). Catalysed by purine-nucleoside phosphorylase: 118067546.
